2060067.5 (emmamglass/ProbioticsAndWomensHealth): beta-Alanine metabolism
Organism: Chimaeribacter californicus
9 reactions and 15 genes.
The model file names no subsystems; reactions are grouped by the subsystem or pathway that their identifiers have in BiGG, VMH, KEGG or MetaCyc, so a group may be only a fragment of its pathway.
Identifiers like zga:ZOBELLIA_1046 are KEGG genes, often of other species, which seem to stand in for this genome's matching genes.

1. 3-Hydroxypropionyl-CoA hydro-lyase (rxn32064_c), EC 4.2.1.116, 4.2.1.17
   3-Hydroxypropanoyl-CoA <=> Acrylyl-CoA + H2O  (cytosol)
   Genes: zga:ZOBELLIA_1046 or srz:AXX16_1906 or dex:HWD60_13890 or smar:SM39_4246

2. Propanoyl-Coa:(Acceptor) 2,3-Oxidoreductase (rxn32155_c), EC 1.3.99.3
   Acrylyl-CoA + FADH2 => FAD + Propionyl-CoA  (cytosol)
   Genes: psey:GU243_03785 or boz:DBV39_08730

3. 3-aminopropanal:NAD+ oxidoreductase (rxn31895_c), EC 1.2.1.-, 1.2.1.19, 1.2.1.3
   3-Aminopropanal + H2O + NAD <=> NADH + 2 H+ + beta-Alanine  (cytosol)
   Genes: kvq:SP68_08255 or gqu:AWC35_03900 or sld:T261_0279

4. 3-Aminopropanoate:2-oxoglutarate aminotransferase (rxn28267_c), EC 2.6.1.19, 2.6.1.55
   beta-Alanine + 2-Oxoglutarate <=> 3-Oxopropanoate + L-Glutamate  (cytosol)
   Genes: rpln:B1209_01545 or epe:CI789_04870

5. 3-Oxopropanoate:NAD+ oxidoreductase (decarboxylating, (rxn23817_c), EC 1.2.1.18, 1.2.1.27
   NAD + CoA + 3-Oxopropanoate <=> NADH + CO2 + Acetyl-CoA  (cytosol)
   Genes: sfj:SAMEA4384070_4621

6. 3-Oxopropanoate:NADP+ oxidoreductase (decarboxylating, (rxn37807_c), EC 1.2.1.18
   NADP + CoA + 3-Oxopropanoate <=> NADPH + CO2 + Acetyl-CoA  (cytosol)
   Genes: sfj:SAMEA4384070_4621

7. Pantoate:Beta-Alanine Ligase (Amp-Forming) (rxn35352_c), EC 6.3.2.1
   Pantoate + ATP + beta-Alanine => PAN + PPi + AMP + 2 H+  (cytosol)
   Genes: smar:SM39_3590

8. L-Aspartate 1-Carboxy-Lyase (Beta-Alanine-Forming) (rxn00346_c), EC 4.1.1.11, 4.1.1.15
   L-Aspartate + H+ => beta-Alanine + CO2  (cytosol)
   Genes: sof:NCTC11214_02630

9. Malonyl-CoA Decarboxylase (rxn32740_c), EC 4.1.1.9
   H+ + Malonyl-CoA => CO2 + Acetyl-CoA  (cytosol)
   Genes: sme:SMa0151

Genes: rpln:B1209_01545, epe:CI789_04870, smar:SM39_3590, zga:ZOBELLIA_1046, srz:AXX16_1906, dex:HWD60_13890, smar:SM39_4246, kvq:SP68_08255, gqu:AWC35_03900, sld:T261_0279, sof:NCTC11214_02630, psey:GU243_03785, boz:DBV39_08730, sme:SMa0151, sfj:SAMEA4384070_4621